DNA damage response > homologous recombination repair (HR) > BRCC DNA-damage response complex
Hordeum vulgare, MapMan bin assignment (PLAZA 5.0)

Identifier: 14.3.2
Parent bin: DNA damage response > homologous recombination repair (HR)
Child terms with annotated genes: DNA damage response > homologous recombination repair (HR) > BRCC DNA-damage response complex > component BRCA2 (1); DNA damage response > homologous recombination repair (HR) > BRCC DNA-damage response complex > component BRCC36 (1); DNA damage response > homologous recombination repair (HR) > BRCC DNA-damage response complex > component BRCC45 (1); DNA damage response > homologous recombination repair (HR) > BRCC DNA-damage response complex > component RAD51 (1); DNA damage response > homologous recombination repair (HR) > BRCC DNA-damage response complex > component NBA1 (1)

DNA damage response > homologous recombination repair (HR) > BRCC DNA-damage response complex > component BRCA2 (1):
Horvu_MOREX_3H01G110600

DNA damage response > homologous recombination repair (HR) > BRCC DNA-damage response complex > component BRCC36 (1):
Horvu_MOREX_1H01G511300

DNA damage response > homologous recombination repair (HR) > BRCC DNA-damage response complex > component BRCC45 (1):
Horvu_MOREX_7H01G541100

DNA damage response > homologous recombination repair (HR) > BRCC DNA-damage response complex > component RAD51 (1):
- Horvu_MOREX_7H01G538700

DNA damage response > homologous recombination repair (HR) > BRCC DNA-damage response complex > component NBA1 (1):
- Horvu_MOREX_7H01G105900
